Lipoprotein biosynthesis (N-acyl transfer) in Alishewanella agri BL06

Class: Protein modification. Proteins placed by automatic annotation (unreviewed entries).

Member: apolipoprotein N-acyltransferase (EC 2.3.1.269). Genes: lnt (AGRI_15390, I9DPI4)
  N-terminal S-1,2-diacyl-sn-glyceryl-L-cysteinyl-[lipoprotein] + a glycerophospholipid = N-acyl-S-1,2-diacyl-sn-glyceryl-L-cysteinyl-[lipoprotein] + a 2-acyl-sn-glycero-3-phospholipid + H(+) [RHEA:48228]
